Purine nucleoside salvage in Chryseobacterium flavum

Class: Purine metabolism. Proteins placed by automatic annotation (unreviewed entries).

Other members. Genes: DRF59_08420 (A0A3D9CPM1)
